Organism: Saccharum spontaneum
Source: MapMan bin assignment (PLAZA 5.0)

2-keto acid transporter (14):
Sspon.01G0021820-1A, Sspon.01G0021820-2B, Sspon.01G0021820-3C, Sspon.01G0055500-1C, Sspon.02G0009900-1A, Sspon.02G0009900-2B, Sspon.02G0009900-3C, Sspon.02G0009900-4D, Sspon.03G0032070-1B, Sspon.03G0032070-1T, Sspon.03G0032070-2D, Sspon.07G0019300-1A, Sspon.07G0019300-2B, Sspon.07G0019300-3D

Small transporter (6):
Sspon.04G0010930-1A, Sspon.04G0010930-2B, Sspon.07G0001810-1A, Sspon.07G0001810-2B, Sspon.07G0001810-3C, Sspon.07G0001810-4D

MapMan bin: Solute transport > carrier-mediated transport > BART superfamily > BASS family
Identifier: 24.2.5.1
Parent bin: Solute transport > carrier-mediated transport > BART superfamily
Child terms with annotated genes: Solute transport > carrier-mediated transport > BART superfamily > BASS family > 2-keto acid transporter (BAT) (14); Solute transport > carrier-mediated transport > BART superfamily > BASS family > small solute transporter (BASS) (6)
